Organism: Nocardiopsis mwathae. Proteins placed by automatic annotation (unreviewed entries).

Member: assimilatory sulfite reductase (ferredoxin) (EC 1.8.7.1). Genes: HNR23_001846 (A0A7X0D5L1)
  hydrogen sulfide + 6 oxidized [2Fe-2S]-[ferredoxin] + 3 H2O = sulfite + 6 reduced [2Fe-2S]-[ferredoxin] + 7 H(+) [RHEA:23132]

Pathway: nitrate reduction (assimilation) (nitrogen metabolism) in Nocardiopsis mwathae.
